A KEGG organism pathway
Organism: Acetobacter tropicalis (Prokaryotes > Bacteria > Alphaproteobacteria > Acetobacter)
Derived from the reference map by orthology, which does not show that the pathway is active here.

Reactions
  alpha-Aminopropiononitrile => Alanine. alpha-Aminopropiononitrile + 2 H2O <=> Alanine + Ammonia (R03542, EC 3.5.5.1). Catalysed by nitrilase: CIW82_03090.
  gamma-Amino-gamma-cyanobutanoate => Glutamate. gamma-Amino-gamma-cyanobutanoate + 2 H2O <=> Glutamate + Ammonia (R01887, EC 3.5.5.1). Catalysed by nitrilase: CIW82_03090.
  3-Cyano-L-alanine => gamma-Glutamyl-beta-cyanoalanine. 3-Cyano-L-alanine + L-Glutamate <=> gamma-Glutamyl-beta-cyanoalanine + H2O (R03970, EC 2.3.2.2). Catalysed by gamma-glutamyltranspeptidase / glutathione hydrolase: ggt (CIW82_01220), CIW82_04450.
  3-Aminopropiononitrile => gamma-Glutamyl-beta-aminopropiononitrile. 3-Aminopropiononitrile + L-Glutamate <=> gamma-Glutamyl-beta-aminopropiononitrile + H2O (R03971, EC 2.3.2.2). Catalysed by gamma-glutamyltranspeptidase / glutathione hydrolase: ggt, CIW82_04450.
  Dhurrin => (S)-4-Hydroxymandelonitrile. Dhurrin + H2O <=> (S)-4-Hydroxymandelonitrile + beta-D-Glucose (R10035, EC 3.2.1.21). Catalysed by beta-glucosidase: CIW82_05425, CIW82_05575.
  Glycine <=> L-Serine. 5,10-Methylenetetrahydrofolate + Glycine + H2O <=> Tetrahydrofolate + L-Serine (R00945, EC 2.1.2.1). Catalysed by glycine hydroxymethyltransferase: glyA (CIW82_09055).
  Prunasin => Mandelonitrile. Prunasin + H2O <=> Mandelonitrile + D-Glucose (R02558, EC 3.2.1.21). Catalysed by beta-glucosidase: CIW82_05425, CIW82_05575.
  Amygdalin => Prunasin. Prunasin + D-Glucose <=> Amygdalin + H2O (R02985, EC 3.2.1.21). Catalysed by beta-glucosidase: CIW82_05425, CIW82_05575.
  Lotaustralin => (2R)-2-Hydroxy-2-methylbutanenitrile. Lotaustralin + H2O <=> (2R)-2-Hydroxy-2-methylbutanenitrile + beta-D-Glucose (R10039, EC 3.2.1.21). Catalysed by beta-glucosidase: CIW82_05425, CIW82_05575.
  Linamarin => Acetone cyanohydrin. Linamarin + H2O <=> Acetone cyanohydrin + beta-D-Glucose (R10040, EC 3.2.1.21). Catalysed by beta-glucosidase: CIW82_05425, CIW82_05575.

The pathway described above: Cyanoamino acid metabolism - Acetobacter tropicalis
KEGG pathway ato00460
Class: Metabolism > Metabolism of other amino acids
